# External stimuli response > toxic compounds > arsenic > arsenate reductase (ACR2)

Organism: Arabidopsis thaliana
Source: MapMan bin assignment (PLAZA 5.0)

Genes assigned to this bin (1):
- CDC25 (Rhodanese/Cell cycle control phosphatase superfamily protein)

Identifier: 26.7.2.1
Parent bin: External stimuli response > toxic compounds > arsenic
